# Cell cycle organisation > cell cycle control > cyclin-dependent regulation > cyclin activities > cyclin (CYCT)

Organism: Solanum lycopersicum
Source: MapMan bin assignment (PLAZA 5.0)

Genes assigned to this bin (3):
- LOC101258485 (putative cyclin-T1-1)
- LOC101250904 (cyclin-T1-3)
- LOC101260979 (cyclin-T1-3)

Identifier: 13.1.1.1.9
Parent bin: Cell cycle organisation > cell cycle control > cyclin-dependent regulation > cyclin activities
